N-Glycan biosynthesis in Komagataella pastoris
Subsystem of Komagataella_pastoris (Yeast-Species-GEMs, models), a genome-scale metabolic model of Komagataella pastoris. It holds 3 reactions and 3 genes.

- GDP-alpha-D-mannose + N,N'-diacetylchitobiosyldiphosphodolichol → beta-D-mannosyldiacetylchitobiosyldiphosphodolichol + GDP in the cytoplasm. beta-1,4 mannosyltransferase (EC 2.4.1.142), encoded by PAS_chr2-1_0759. KEGG R04502; MetaNetX MNXR108930.
- CTP + dolichol → CDP + dolichyl phosphate + H+ in the cytoplasm. dolichol kinase (EC 2.7.1.108), encoded by PAS_chr2-1_0498. KEGG R01018; MetaNetX MNXR106791.
- dolichyl phosphate [cytoplasm] + GDP-alpha-D-mannose [cytoplasm] → dolichyl D-mannosyl phosphate [endoplasmic reticulum] + GDP [cytoplasm]. dolichyl-phosphate D-mannosyltransferase (EC 2.4.1.83), encoded by PAS_chr1-1_0459. KEGG R01009; MetaNetX MNXR106788.

Genes: PAS_chr2-1_0759, PAS_chr2-1_0498, PAS_chr1-1_0459